beta-Alanine metabolism - Stenotrophomonas lactitubi
KEGG pathway slab00410
Organism: Stenotrophomonas lactitubi (Prokaryotes > Bacteria > other Gammaproteobacteria > Stenotrophomonas)
The steps and any description are KEGG's general ones. This genome's genes are matched to them by orthology.
Only part of this genome's gene assignments is listed here.
Class: Metabolism > Metabolism of other amino acids

Reactions:
  Propenoyl-CoA <=> 3-Hydroxypropionyl-CoA. 3-Hydroxypropionyl-CoA <=> Propenoyl-CoA + H2O (R03045, EC 4.2.1.17). Catalysed by 3-hydroxyacyl-CoA dehydrogenase / enoyl-CoA hydratase / 3-hydroxybutyryl-CoA epimerase: AB9L18_05410.
  3-Oxopropanoate => Acetyl-CoA. 3-Oxopropanoate + CoA + NAD+ <=> Acetyl-CoA + CO2 + NADH + H+ (R00705, EC 1.2.1.18, 1.2.1.27). Catalysed by malonate-semialdehyde dehydrogenase (acetylating) / methylmalonate-semialdehyde dehydrogenase: AB9L18_19290.
  3-Oxopropanoate => Acetyl-CoA. 3-Oxopropanoate + CoA + NADP+ <=> Acetyl-CoA + CO2 + NADPH + H+ (R00706, EC 1.2.1.18). Catalysed by malonate-semialdehyde dehydrogenase (acetylating) / methylmalonate-semialdehyde dehydrogenase: AB9L18_19290.
  3-Oxopropanoate <=> beta-Alanine. L-Alanine + 3-Oxopropanoate <=> Pyruvate + beta-Alanine (R00907, EC 2.6.1.18). Catalysed by beta-alanine--pyruvate transaminase: AB9L18_13560.
  beta-Alanine => Pantothenate. ATP + (R)-Pantoate + beta-Alanine <=> AMP + Diphosphate + Pantothenate (R02473, EC 6.3.2.1). Catalysed by pantoate--beta-alanine ligase: panC (AB9L18_12600).
  L-Aspartate => beta-Alanine. L-Aspartate <=> beta-Alanine + CO2 (R00489, EC 4.1.1.11). Catalysed by aspartate 1-decarboxylase: panD (AB9L18_12590).
